L-asparagine biosynthesis in Sphingobacterium yanglingense

Class: Amino-acid biosynthesis. Proteins placed by automatic annotation (unreviewed entries).

Sub-pathway: L-asparagine from L-aspartate (ammonia route)
Step 1 of 1: aspartate--ammonia ligase (EC 6.3.1.1). Genes: asnA (CLV99_2487, A0A4R6WFL0)
  L-aspartate + NH4(+) + ATP = L-asparagine + AMP + diphosphate + H(+) [RHEA:11372]
